2-deoxy-D-ribose 1-phosphate degradation in Cyanobacterium aponinum PCC 10605

Class: Carbohydrate degradation. Proteins placed by automatic annotation (unreviewed entries).

Sub-pathway: D-glyceraldehyde 3-phosphate and acetaldehyde from 2-deoxy-alpha-D-ribose 1-phosphate
Step 2 of 2: deoxyribose-phosphate aldolase (EC 4.1.2.4). Genes: deoC (Cyan10605_1953, K9Z4I3)
  2-deoxy-D-ribose 5-phosphate = D-glyceraldehyde 3-phosphate + acetaldehyde [RHEA:12821]
